RNA biosynthesis > transcriptional regulation > NF-Y transcription factor complex
Schrenkiella parvula, MapMan bin assignment (PLAZA 5.0)

Identifier: 15.5.49
Parent bin: RNA biosynthesis > transcriptional regulation
Child terms with annotated genes: RNA biosynthesis > transcriptional regulation > NF-Y transcription factor complex > component NF-YA (10); RNA biosynthesis > transcriptional regulation > NF-Y transcription factor complex > component NF-YB (11); RNA biosynthesis > transcriptional regulation > NF-Y transcription factor complex > component NF-YC (7)

RNA biosynthesis > transcriptional regulation > NF-Y transcription factor complex > component NF-YA (10):
- Sp3g18940
- Sp6g36350
- Sp1g15720
- Sp1g40610
- Sp6g31110
- Sp1g26340
- Sp3g04570
- Sp4g17000
- Sp3g12270
- Sp5g27870

RNA biosynthesis > transcriptional regulation > NF-Y transcription factor complex > component NF-YB (11):
Sp1g07640, Sp1g13120, Sp1g19490, Sp2g12350, Sp2g12380, Sp3g14280, Sp3g26980, Sp4g19380, Sp4g21270, Sp4g29730, Sp5g09000

RNA biosynthesis > transcriptional regulation > NF-Y transcription factor complex > component NF-YC (7):
- SpUn0002_0610
- Sp6g12670
- Sp1g41810
- Sp7g03940
- Sp1g07580
- Sp5g13380
- Sp2g26550
